Organism: Glycine max
Source: MapMan bin assignment (PLAZA 5.0)

Genes assigned to this bin (5):
- Glyma.15G229800
- LOC100305717 (Tim10/DDP zinc finger family protein)
- LOC100500290 (mitochondrial import inner membrane translocase subunit TIM10)
- LOC100783220 (mitochondrial import inner membrane translocase subunit TIM10)
- LOC100790120 (mitochondrial import inner membrane translocase subunit TIM10)

MapMan bin: Protein translocation > mitochondrion > inner mitochondrion membrane TIM22 insertion system > component Tim10
Identifier: 23.2.4.4
Parent bin: Protein translocation > mitochondrion > inner mitochondrion membrane TIM22 insertion system
